Organism: Ceratophyllum demersum
Source: MapMan bin assignment (PLAZA 5.0)

Catalytic subunit (1):
CDE08G0856

Regulatory subunit (1):
CDE04G1979

MapMan bin: Amino acid metabolism > biosynthesis > aspartate family > aspartate-derived amino acids > isoleucine > acetolactate synthase complex
Identifier: 4.1.2.2.8.3
Parent bin: Amino acid metabolism > biosynthesis > aspartate family > aspartate-derived amino acids > isoleucine
Child terms with annotated genes: Amino acid metabolism > biosynthesis > aspartate family > aspartate-derived amino acids > isoleucine > acetolactate synthase complex > catalytic subunit (1); Amino acid metabolism > biosynthesis > aspartate family > aspartate-derived amino acids > isoleucine > acetolactate synthase complex > regulatory subunit (1)
